Organism: Gorilla gorilla gorilla. Proteins placed by automatic annotation (unreviewed entries).

Sub-pathway: L-glutamate from L-proline
Step 2 of 2: L-glutamate gamma-semialdehyde dehydrogenase (EC 1.2.1.88). Genes: ALDH4A1 (G3QS05)
  L-glutamate 5-semialdehyde + NAD(+) + H2O = L-glutamate + NADH + 2 H(+) [RHEA:30235]

Pathway: L-proline degradation into L-glutamate (amino-acid degradation) in Gorilla gorilla gorilla.
